Organism: Candidatus Methanospirare jalkutatii, genome GCA_025962715.1 (Euryarchaeota); 3 of 10 orthologous groups of one pathway present.

- PorA, Pyruvate:ferredoxin oxidoreductase or related 2-oxoacid:ferredoxin oxidoreductase, alpha subunit (COG0674; EC 1.2.7.1): N2V74_06070 (UYZ39758.1, 395 aa)
- PorB, Pyruvate:ferredoxin oxidoreductase or related 2-oxoacid:ferredoxin oxidoreductase, beta subunit (COG1013; EC 1.2.7.1): N2V74_06065 (UYZ39757.1, 489 aa)
- PorD, Pyruvate:ferredoxin oxidoreductase or related 2-oxoacid:ferredoxin oxidoreductase, delta subunit (COG1144; EC 1.2.7.1): N2V74_07590 (UYZ40041.1, 391 aa)
Not found in this genome: AcoB (COG0022), AceF (COG0508), PorG (COG1014), AcoA (COG1071), PflD (COG1882), AceE (COG2609), PDC1 (COG3961)

Pathway or system: Pyruvate oxidation.
